Organism: Saccharothrix saharensis. Proteins placed by automatic annotation (unreviewed entries).

Member: pyridoxal 5'-phosphate synthase (glutamine hydrolyzing) (EC 4.3.3.6). Genes: pdxS (FHX81_7106, A0A543JP48)
  aldehydo-D-ribose 5-phosphate + D-glyceraldehyde 3-phosphate + L-glutamine = pyridoxal 5'-phosphate + L-glutamate + phosphate + 3 H2O + H(+) [RHEA:31507]
Member: pyridoxal 5'-phosphate synthase (glutamine hydrolyzing) (EC 4.3.3.6); glutaminase (EC 3.5.1.2). Genes: pdxT (FHX81_7115, A0A543JPA0)
  aldehydo-D-ribose 5-phosphate + D-glyceraldehyde 3-phosphate + L-glutamine = pyridoxal 5'-phosphate + L-glutamate + phosphate + 3 H2O + H(+) [RHEA:31507]
  L-glutamine + H2O = L-glutamate + NH4(+) [RHEA:15889]

Pathway: pyridoxal 5'-phosphate biosynthesis (cofactor biosynthesis) in Saccharothrix saharensis.
